# Vesicle trafficking > Golgi-ER retrograde trafficking > vesicle tethering > DSL1 tethering complex > component MIP2

Organism: Erigeron canadensis
Source: MapMan bin assignment (PLAZA 5.0)

Genes assigned to this bin (1):
- ECA232G2446

Identifier: 22.2.3.2.3
Parent bin: Vesicle trafficking > Golgi-ER retrograde trafficking > vesicle tethering > DSL1 tethering complex
